# Ascorbate and aldarate metabolism - Xanthomonas phaseoli
KEGG pathway xph00053
Organism: Xanthomonas phaseoli (Prokaryotes > Bacteria > other Gammaproteobacteria > Xanthomonas)
Projected from a reference pathway through KEGG orthologs, so not all of it need apply to this organism.
Class: Metabolism > Carbohydrate metabolism

UDP-GlcA/GalA biosynthesis, UDP-Glc => UDP-GlcA => UDP-GalA (module M00999, complete in this genome):
(1) UDP-glucose => UDP-glucuronate. UDP-glucose + H2O + 2 NAD+ <=> UDP-glucuronate + 2 NADH + 2 H+ (R00286, EC 1.1.1.22). Catalysed by UDPglucose 6-dehydrogenase: XppCFBP6546P_16430 (XppCFBP6546_16430).
(2) UDP-glucuronate <=> UDP-D-galacturonate (R01385, EC 5.1.3.6). Catalysed by UDP-glucuronate 4-epimerase: XppCFBP6546P_14860 (XppCFBP6546_14860).

Further reactions:
  L-Gulonate <=> L-Gulono-1,4-lactone. L-Gulono-1,4-lactone + H2O <=> L-Gulonate (R02933, EC 3.1.1.17). Catalysed by gluconolactonase: XppCFBP6546P_09020 (XppCFBP6546_09020), XppCFBP6546P_13090 (XppCFBP6546_13090).
  L-Galactose => L-Galactono-1,4-lactone. L-Galactose + NAD+ <=> L-Galactono-1,4-lactone + NADH + H+ (R07675, EC 1.1.1.122). Catalysed by D-threo-aldose 1-dehydrogenase: XppCFBP6546P_11135 (XppCFBP6546_11135), XppCFBP6546P_13450 (XppCFBP6546_13450).
  D-Glucuronolactone <=> D-Glucarate. D-Glucuronolactone + NAD+ + 2 H2O <=> D-Glucarate + NADH + H+ (R02957, EC 1.2.1.3). Catalysed by aldehyde dehydrogenase (NAD+): XppCFBP6546P_13130 (XppCFBP6546_13130).
  2,5-Dioxopentanoate <=> 2-Oxoglutarate. 2,5-Dioxopentanoate + NADP+ + H2O <=> 2-Oxoglutarate + NADPH + H+ (R00264, EC 1.2.1.26, 1.2.1.3). Catalysed by aldehyde dehydrogenase (NAD+): XppCFBP6546P_13130; 2,5-dioxopentanoate dehydrogenase: XppCFBP6546P_19685 (XppCFBP6546_19685).
  L-Arabinono-1,4-lactone <=> L-Arabinonate. L-Arabinono-1,4-lactone + H2O <=> L-Arabinonate (R02526, EC 3.1.1.15). Catalysed by L-arabinonolactonase: XppCFBP6546P_19110 (XppCFBP6546_19110).

Compounds on the reference map, across all species:
Pyruvate; 2-Oxoglutarate; UDP-glucose; Ascorbate; GDP-mannose; myo-Inositol; UDP-glucuronate; D-Glucuronate; D-Arabinose; D-Xylulose 5-phosphate; L-Arabinose; D-Galacturonate; 2,5-Dioxopentanoate; L-Arabinonate; D-Tagaturonate; UDP-D-galacturonate; 3-Dehydro-L-gulonate; D-Arabinono-1,4-lactone; 5-Dehydro-4-deoxy-D-glucarate; 2-Dehydro-3-deoxy-L-arabinonate; L-Gulonate; D-Glucarate; D-Arabinonate; D-Galactarate; L-Gulono-1,4-lactone; Monodehydroascorbate; L-Ribulose 5-phosphate; L-Arabinono-1,4-lactone; L-Galactono-1,4-lactone; 2-Hydroxy-3-oxopropanoate; Threonate; L-Galactose; GDP-L-galactose; D-Glucuronolactone; beta-D-Glucuronoside; 3-Dehydro-L-threonate; L-xylo-Hexulonolactone; L-Xylulose 5-phosphate; 2-Dehydro-3-deoxy-D-xylonate; 2-Dehydro-3-deoxy-D-glucarate; 1-Phospho-alpha-D-galacturonate; (4R,5S)-4,5,6-Trihydroxy-2,3-dioxohexanoate; D-Glucuronate 1-phosphate; L-Xylonate; L-Lyxonate; Dehydroascorbate; Dehydro-D-arabinono-1,4-lactone; 3-Dehydro-L-gulonate 6-phosphate; L-Gulose; L-Gulose 1-phosphate; GDP-L-gulose; beta-L-Galactose 1-phosphate; L-Galactonate; L-Ascorbate 6-phosphate; D-Galactaro-1,5-lactone; D-Galactaro-1,4-lactone; L-Galactono-1,5-lactone

Modules complete in this genome:
  UDP-GlcA/GalA biosynthesis, UDP-Glc => UDP-GlcA => UDP-GalA (M00999)

Related pathways:
  Citrate cycle (TCA cycle); Pentose and glucuronate interconversions; Fructose and mannose metabolism; Amino sugar and nucleotide sugar metabolism; Glyoxylate and dicarboxylate metabolism
